Organism: Pseudomonas bijieensis. Proteins placed by automatic annotation (unreviewed entries).

Sub-pathway: L-glutamate from L-proline
Step 2 of 2: L-glutamate gamma-semialdehyde dehydrogenase (EC 1.2.1.88); proline dehydrogenase (EC 1.5.5.2). Genes: putA (GN234_15685, A0A6N1CUI0)
  L-glutamate 5-semialdehyde + NAD(+) + H2O = L-glutamate + NADH + 2 H(+) [RHEA:30235]
  L-proline + a quinone = (S)-1-pyrroline-5-carboxylate + a quinol + H(+) [RHEA:23784]

Pathway: L-proline degradation into L-glutamate (amino-acid degradation) in Pseudomonas bijieensis.
